Protein homeostasis > ubiquitin-proteasome system > 26S proteasome > 19S regulatory particle > non-ATPase components > regulatory component RPN11
Anthoceros agrestis, MapMan bin assignment (PLAZA 5.0)

Identifier: 19.2.5.2.2.10
Parent bin: Protein homeostasis > ubiquitin-proteasome system > 26S proteasome > 19S regulatory particle > non-ATPase components

Genes assigned to this bin (2):
- AagrBONN_evm.TU.Sc2ySwM_117.2578
- AagrBONN_evm.TU.Sc2ySwM_228.2982
